One carbon pool by folate - Fructilactobacillus hinvesii
KEGG pathway fhin00670
Organism: Fructilactobacillus hinvesii (Prokaryotes > Bacteria > Bacilli > Fructilactobacillus)
The steps and any description are KEGG's general ones. This genome's genes are matched to them by orthology.
Class: Metabolism > Metabolism of cofactors and vitamins

C1-unit interconversion, prokaryotes (module M00140, complete in this genome):
(1) Tetrahydrofolate <=> 5,10-Methylenetetrahydrofolate. 5,10-Methylenetetrahydrofolate + Glycine + H2O <=> Tetrahydrofolate + L-Serine (R00945, EC 2.1.2.1). Catalysed by glycine hydroxymethyltransferase: M3M39_02545, M3M39_06290.
(2) 5,10-Methylenetetrahydrofolate <=> 5,10-Methenyltetrahydrofolate. 5,10-Methylenetetrahydrofolate + NADP+ <=> 5,10-Methenyltetrahydrofolate + NADPH (R01220, EC 1.5.1.5). Catalysed by methylenetetrahydrofolate dehydrogenase (NADP+) / methenyltetrahydrofolate cyclohydrolase: M3M39_05405.
(3) 5,10-Methenyltetrahydrofolate <=> 10-Formyltetrahydrofolate. 5,10-Methenyltetrahydrofolate + H2O <=> 10-Formyltetrahydrofolate + H+ (R01655, EC 3.5.4.9). Catalysed by methylenetetrahydrofolate dehydrogenase (NADP+) / methenyltetrahydrofolate cyclohydrolase: M3M39_05405.
(4) 10-Formyltetrahydrofolate <=> Tetrahydrofolate. Tetrahydrofolate + Formate + ATP <=> ADP + Orthophosphate + 10-Formyltetrahydrofolate (R00943, EC 6.3.4.3). Catalysed by formate--tetrahydrofolate ligase: M3M39_02875.

Further reactions:
* L-Methionine => S-Adenosyl-L-methionine. Orthophosphate + Diphosphate + S-Adenosyl-L-methionine <=> ATP + L-Methionine + H2O (R00177, EC 2.5.1.6). Catalysed by S-adenosylmethionine synthetase: metK (M3M39_04170).
* 5,10-Methylenetetrahydrofolate <=> Dihydrofolate. dUMP + 5,10-Methylenetetrahydrofolate <=> Dihydrofolate + dTMP (R02101, EC 2.1.1.45). Catalysed by thymidylate synthase: M3M39_04660.
* Dihydrofolate <=> Tetrahydrofolate. Tetrahydrofolate + NAD+ <=> Dihydrofolate + NADH + H+ (R00936, EC 1.5.1.3). Catalysed by dihydrofolate reductase: M3M39_04665.
* Dihydrofolate <=> Tetrahydrofolate. Tetrahydrofolate + NADP+ <=> Dihydrofolate + NADPH + H+ (R00939, EC 1.5.1.3). Catalysed by dihydrofolate reductase: M3M39_04665.
* 5,10-Methylenetetrahydrofolate => 5-Methyltetrahydrofolate. 5-Methyltetrahydrofolate + NAD+ <=> 5,10-Methylenetetrahydrofolate + NADH + H+ (R07168, EC 1.5.1.54). Catalysed by methylenetetrahydrofolate reductase (NADH): M3M39_00840.
* Folinic acid => 5,10-Methenyltetrahydrofolate. ATP + Folinic acid + H+ <=> ADP + Orthophosphate + 5,10-Methenyltetrahydrofolate (R02301, EC 6.3.3.2). Catalysed by 5-formyltetrahydrofolate cyclo-ligase: M3M39_05480.
* L-Homocysteine => L-Methionine. S-Methyl-L-methionine + L-Homocysteine <=> 2 L-Methionine (R11063, EC 2.1.1.10). Catalysed by homocysteine S-methyltransferase: mmuM (M3M39_06995).
* Folate => Tetrahydrofolate. Tetrahydrofolate + 2 NAD+ <=> Folate + 2 NADH + 2 H+ (R00937, EC 1.5.1.3). Catalysed by dihydrofolate reductase: M3M39_04665.
* Folate => Tetrahydrofolate. Tetrahydrofolate + 2 NADP+ <=> Folate + 2 NADPH + 2 H+ (R00940, EC 1.5.1.3). Catalysed by dihydrofolate reductase: M3M39_04665.
* Folate <=> Dihydrofolate. Dihydrofolate + NAD+ <=> Folate + NADH + H+ (R02235, EC 1.5.1.3). Catalysed by dihydrofolate reductase: M3M39_04665.
* Folate <=> Dihydrofolate. Dihydrofolate + NADP+ <=> Folate + NADPH + H+ (R02236, EC 1.5.1.3). Catalysed by dihydrofolate reductase: M3M39_04665.

Modules complete in this genome:
* C1-unit interconversion, prokaryotes (M00140)
